# Histidine metabolism - Syntrophomonas wolfei
KEGG pathway swo00340
Organism: Syntrophomonas wolfei (Prokaryotes > Bacteria > Clostridia > Syntrophomonas)
Derived from the reference map by orthology, which does not show that the pathway is active here.
Class: Metabolism > Amino acid metabolism

Histidine biosynthesis, PRPP => histidine (module M00026, partly present)
1. 5-Phospho-alpha-D-ribose 1-diphosphate <=> 1-(5-Phospho-D-ribosyl)-ATP. 1-(5-Phospho-D-ribosyl)-ATP + Diphosphate <=> ATP + 5-Phospho-alpha-D-ribose 1-diphosphate (R01071, EC 2.4.2.17). Catalysed by ATP phosphoribosyltransferase: Swol_1769; ATP phosphoribosyltransferase regulatory subunit: Swol_1770.
2. 1-(5-Phospho-D-ribosyl)-ATP => Phosphoribosyl-AMP. 1-(5-Phospho-D-ribosyl)-ATP + H2O <=> Phosphoribosyl-AMP + Diphosphate (R04035, EC 3.6.1.31). Catalysed by phosphoribosyl-AMP cyclohydrolase / phosphoribosyl-ATP pyrophosphohydrolase: Swol_1764.
3. Phosphoribosyl-AMP => 5-(5-Phospho-D-ribosylaminoformimino)-1-(5-phosphoribosyl)-imidazole-4-carboxamide. Phosphoribosyl-AMP + H2O <=> 5-(5-Phospho-D-ribosylaminoformimino)-1-(5-phosphoribosyl)-imidazole-4-carboxamide (R04037, EC 3.5.4.19). Catalysed by phosphoribosyl-AMP cyclohydrolase / phosphoribosyl-ATP pyrophosphohydrolase: Swol_1764.
4. 5-(5-Phospho-D-ribosylaminoformimino)-1-(5-phosphoribosyl)-imidazole-4-carboxamide <=> N-(5'-Phospho-D-1'-ribulosylformimino)-5-amino-1-(5''-phospho-D-ribosyl)-4-imidazolecarboxamide (R04640, EC 5.3.1.16). Catalysed by phosphoribosylformimino-5-aminoimidazole carboxamide ribotide isomerase: Swol_1766.
5. N-(5'-Phospho-D-1'-ribulosylformimino)-5-amino-1-(5''-phospho-D-ribosyl)-4-imidazolecarboxamide => D-erythro-1-(Imidazol-4-yl)glycerol 3-phosphate. N-(5'-Phospho-D-1'-ribulosylformimino)-5-amino-1-(5''-phospho-D-ribosyl)-4-imidazolecarboxamide + L-Glutamine <=> D-erythro-1-(Imidazol-4-yl)glycerol 3-phosphate + 1-(5'-Phosphoribosyl)-5-amino-4-imidazolecarboxamide + L-Glutamate (R04558, EC 4.3.2.10). Catalysed by imidazole glycerol-phosphate synthase subunit HisF: Swol_1765.
6. D-erythro-1-(Imidazol-4-yl)glycerol 3-phosphate => 3-(Imidazol-4-yl)-2-oxopropyl phosphate. D-erythro-1-(Imidazol-4-yl)glycerol 3-phosphate <=> 3-(Imidazol-4-yl)-2-oxopropyl phosphate + H2O (R03457, EC 4.2.1.19). Catalysed by imidazoleglycerol-phosphate dehydratase: Swol_1767.
7. 3-(Imidazol-4-yl)-2-oxopropyl phosphate <=> L-Histidinol phosphate. L-Histidinol phosphate + 2-Oxoglutarate <=> 3-(Imidazol-4-yl)-2-oxopropyl phosphate + L-Glutamate (R03243, EC 2.6.1.9). Catalysed by histidinol-phosphate aminotransferase: Swol_1198, Swol_1811.
8. L-Histidinol phosphate => L-Histidinol. L-Histidinol phosphate + H2O <=> L-Histidinol + Orthophosphate (R03013, EC 3.1.3.15). Catalysed by histidinol-phosphatase (PHP family): Swol_0653.
9. L-Histidinol => L-Histidinal. L-Histidinol + NAD+ <=> L-Histidinal + NADH + H+ (R03012, EC 1.1.1.23). Catalysed by histidinol dehydrogenase: Swol_1768.
10. L-Histidinal => L-Histidine. L-Histidinal + H2O + NAD+ <=> L-Histidine + NADH + H+ (R01163, EC 1.1.1.23). Catalysed by histidinol dehydrogenase: Swol_1768.
